Protein ubiquitination in Venustampulla echinocandica

Class: Protein modification. Proteins placed by automatic annotation (unreviewed entries).

Other members. Genes: BP5553_07945 (A0A370TFA5), BP5553_08148 (A0A370TFU9), BP5553_07923 (A0A370THW9), BP5553_06909 (A0A370THZ6), BP5553_07096 (A0A370TIJ0), BP5553_05223 (A0A370TQJ7), BP5553_05335 (A0A370TQV8), BP5553_03646 (A0A370TUV3), BP5553_03873 (A0A370TVH1), BP5553_04194 (A0A370TWE8), BP5553_04350 (A0A370TWV9), BP5553_00165 (A0A370TXC6), BP5553_02437 (A0A370U3W8)
